Pathway: Folate biosynthesis - Atlantibacter hermannii
KEGG pathway ahn00790
Organism: Atlantibacter hermannii (Prokaryotes > Bacteria > Enterobacteria > Atlantibacter)
The steps and any description are KEGG's general ones. This genome's genes are matched to them by orthology.
Class: Metabolism > Metabolism of cofactors and vitamins

Tetrahydrofolate biosynthesis, GTP => THF (module M00126, complete in this genome)
1) GTP => Formamidopyrimidine nucleoside triphosphate. GTP + H2O <=> Formamidopyrimidine nucleoside triphosphate (R00428, EC 3.5.4.16). Catalysed by GTP cyclohydrolase IA: folE (NCTC12129_01687).
2) Formamidopyrimidine nucleoside triphosphate => 2,5-Diaminopyrimidine nucleoside triphosphate. Formamidopyrimidine nucleoside triphosphate + H2O <=> 2,5-Diaminopyrimidine nucleoside triphosphate + Formate (R05046, EC 3.5.4.16). Catalysed by GTP cyclohydrolase IA: folE.
3) 2,5-Diaminopyrimidine nucleoside triphosphate <=> 2,5-Diamino-6-(5'-triphosphoryl-3',4'-trihydroxy-2'-oxopentyl)-amino-4-oxopyrimidine (R05048, EC 3.5.4.16). Catalysed by GTP cyclohydrolase IA: folE.
4) 2,5-Diamino-6-(5'-triphosphoryl-3',4'-trihydroxy-2'-oxopentyl)-amino-4-oxopyrimidine => 7,8-Dihydroneopterin 3'-triphosphate. 7,8-Dihydroneopterin 3'-triphosphate + H2O <=> 2,5-Diamino-6-(5'-triphosphoryl-3',4'-trihydroxy-2'-oxopentyl)-amino-4-oxopyrimidine (R04639, EC 3.5.4.16). Catalysed by GTP cyclohydrolase IA: folE.
5) 7,8-Dihydroneopterin 3'-triphosphate => Dihydroneopterin phosphate. 7,8-Dihydroneopterin 3'-triphosphate + H2O <=> Dihydroneopterin phosphate + Diphosphate (R04638, EC 3.6.1.67). Catalysed by dihydroneopterin triphosphate diphosphatase: ntpA (NCTC12129_01976).
6) Dihydroneopterin phosphate => 7,8-Dihydroneopterin. Reaction R04621. No gene is listed for this step.
7) 7,8-Dihydroneopterin => 6-(Hydroxymethyl)-7,8-dihydropterin. 7,8-Dihydroneopterin <=> Glycolaldehyde + 6-(Hydroxymethyl)-7,8-dihydropterin (R03504, EC 4.1.2.25). Catalysed by 7,8-dihydroneopterin aldolase/epimerase/oxygenase: folB (NCTC12129_00800).
8) 6-(Hydroxymethyl)-7,8-dihydropterin => 6-Hydroxymethyl-7,8-dihydropterin diphosphate. ATP + 6-(Hydroxymethyl)-7,8-dihydropterin <=> AMP + 6-Hydroxymethyl-7,8-dihydropterin diphosphate (R03503, EC 2.7.6.3). Catalysed by 2-amino-4-hydroxy-6-hydroxymethyldihydropteridine diphosphokinase: folK (NCTC12129_00933).
9) From the product of step 7: 6-(Hydroxymethyl)-7,8-dihydropterin => Dihydropteroate. 6-(Hydroxymethyl)-7,8-dihydropterin + 4-Aminobenzoate <=> Dihydropteroate + H2O (R03066, EC 2.5.1.15). Catalysed by dihydropteroate synthase: folP (NCTC12129_04347).
10) From the product of step 8: 6-Hydroxymethyl-7,8-dihydropterin diphosphate => Dihydropteroate. 6-Hydroxymethyl-7,8-dihydropterin diphosphate + 4-Aminobenzoate <=> Diphosphate + Dihydropteroate (R03067, EC 2.5.1.15). Catalysed by dihydropteroate synthase: folP.
11) Dihydropteroate => Dihydrofolate. ATP + Dihydropteroate + L-Glutamate <=> ADP + Orthophosphate + Dihydrofolate (R02237, EC 6.3.2.12, 6.3.2.17). Catalysed by dihydrofolate synthase / folylpolyglutamate synthase: folC (NCTC12129_01493).
12) Dihydrofolate <=> Tetrahydrofolate. Tetrahydrofolate + NAD+ <=> Dihydrofolate + NADH + H+ (R00936, EC 1.5.1.3). Catalysed by dihydrofolate reductase: folA (NCTC12129_04217); dihydromonapterin reductase / dihydrofolate reductase: folM (NCTC12129_02425). Alternatively: Tetrahydrofolate + NADP+ <=> Dihydrofolate + NADPH + H+ (R00939, EC 1.5.1.3). Catalysed by dihydrofolate reductase: folA; dihydromonapterin reductase / dihydrofolate reductase: folM.

PreQ1 biosynthesis, GTP => 7-Aminomethyl-7-deazaguanine (module M00988, complete in this genome)
1) GTP => Formamidopyrimidine nucleoside triphosphate. Reaction R00428 (folE), as in step 1 of module M00126.
2) Formamidopyrimidine nucleoside triphosphate => 2,5-Diaminopyrimidine nucleoside triphosphate. Reaction R05046 (folE), as in step 2 of module M00126.
3) 2,5-Diaminopyrimidine nucleoside triphosphate => 2,5-Diamino-6-(5'-triphosphoryl-3',4'-trihydroxy-2'-oxopentyl)-amino-4-oxopyrimidine. Reaction R05048 (folE), as in step 3 of module M00126.
4) 2,5-Diamino-6-(5'-triphosphoryl-3',4'-trihydroxy-2'-oxopentyl)-amino-4-oxopyrimidine => 7,8-Dihydroneopterin 3'-triphosphate. Reaction R04639 (folE), as in step 4 of module M00126.
5) 7,8-Dihydroneopterin 3'-triphosphate => 6-Carboxy-5,6,7,8-tetrahydropterin. 7,8-Dihydroneopterin 3'-triphosphate + H2O <=> 6-Carboxy-5,6,7,8-tetrahydropterin + Acetaldehyde + Triphosphate (R09959, EC 4.1.2.50). Catalysed by 6-pyruvoyltetrahydropterin/6-carboxytetrahydropterin synthase: ygcM (NCTC12129_03960).
6) 6-Carboxy-5,6,7,8-tetrahydropterin => 7-Carboxy-7-carbaguanine. 6-Carboxy-5,6,7,8-tetrahydropterin <=> 7-Carboxy-7-carbaguanine + Ammonia (R10002, EC 4.3.99.3). Catalysed by 7-carboxy-7-deazaguanine synthase: queE (NCTC12129_03961).
7) 7-Carboxy-7-carbaguanine => 7-Cyano-7-carbaguanine. 2 ATP + Ammonia + 7-Carboxy-7-carbaguanine <=> 2 AMP + 2 Diphosphate + 7-Cyano-7-carbaguanine (R09978, EC 6.3.4.20). Catalysed by 7-cyano-7-deazaguanine synthase: queC (NCTC12129_01253).
8) 7-Cyano-7-carbaguanine => 7-Aminomethyl-7-carbaguanine. 7-Aminomethyl-7-carbaguanine + 2 NADP+ <=> 7-Cyano-7-carbaguanine + 2 NADPH + 2 H+ (R07605, EC 1.7.1.13). Catalysed by 7-cyano-7-deazaguanine reductase: queF (NCTC12129_03984).

Further reactions
  GTP => 2,5-Diamino-6-(5-phospho-D-ribosylamino)pyrimidin-4(3H)-one. GTP + 4 H2O <=> Formate + 2,5-Diamino-6-(5-phospho-D-ribosylamino)pyrimidin-4(3H)-one + 2 Orthophosphate (R00425, EC 3.5.4.25). Catalysed by GTP cyclohydrolase II: ribA (NCTC12129_02901).
  7,8-Dihydroneopterin 3'-triphosphate => 6-Pyruvoyltetrahydropterin. 7,8-Dihydroneopterin 3'-triphosphate <=> 6-Pyruvoyltetrahydropterin + Triphosphate (R04286, EC 4.2.3.12). Catalysed by 6-pyruvoyltetrahydropterin/6-carboxytetrahydropterin synthase: ygcM.
  (8S)-3',8-Cyclo-7,8-dihydroguanosine 5'-triphosphate => Precursor Z. (8S)-3',8-Cyclo-7,8-dihydroguanosine 5'-triphosphate + H2O <=> Precursor Z + Diphosphate (R11372, EC 4.6.1.17). Catalysed by cyclic pyranopterin monophosphate synthase: moaC (NCTC12129_03424).
  Precursor Z => Molybdopterin. Precursor Z + 2 Thiocarboxy-[sulfur-carrier protein] <=> Molybdopterin + 2 Sulfur-carrier protein (R09395, EC 2.8.1.12). Catalysed by molybdopterin synthase catalytic subunit: moaE (NCTC12129_03422).
  Molybdopterin => Adenylated molybdopterin. ATP + Molybdopterin <=> Diphosphate + Adenylated molybdopterin (R09726, EC 2.7.7.75). Catalysed by molybdopterin adenylyltransferase: moaB (NCTC12129_03425); molybdopterin adenylyltransferase: mog_1 (NCTC12129_04265).
  7,8-Dihydroneopterin 3'-triphosphate <=> 7,8-Dihydromonapterin 3'-triphosphate (R11082, EC 5.1.99.7). Catalysed by D-erythro-7,8-dihydroneopterin triphosphate epimerase: folX (NCTC12129_01509).
  7,8-Dihydroneopterin => 7,8-Dihydroxanthopterin. 7,8-Dihydroneopterin + Oxygen <=> 7,8-Dihydroxanthopterin + Formate + Glycolaldehyde (R11037, EC 1.13.11.81). Catalysed by 7,8-dihydroneopterin aldolase/epimerase/oxygenase: folB.
  7,8-Dihydroneopterin <=> 7,8-Dihydromonapterin (R11073, EC 5.1.99.8). Catalysed by 7,8-dihydroneopterin aldolase/epimerase/oxygenase: folB.
  7,8-Dihydromonapterin => 5,6,7,8-Tetrahydromonapterin. 5,6,7,8-Tetrahydromonapterin + NADP+ <=> 7,8-Dihydromonapterin + NADPH + H+ (R11019, EC 1.5.1.50). Catalysed by dihydromonapterin reductase / dihydrofolate reductase: folM.
  Dihydrofolate <=> Folate. Dihydrofolate + NAD+ <=> Folate + NADH + H+ (R02235, EC 1.5.1.3). Catalysed by dihydrofolate reductase: folA.
  Folate => Tetrahydrofolate. Tetrahydrofolate + 2 NAD+ <=> Folate + 2 NADH + 2 H+ (R00937, EC 1.5.1.3). Catalysed by dihydrofolate reductase: folA.
  Tetrahydrofolate <=> THF-L-glutamate. ATP + Tetrahydrofolate + L-Glutamate <=> ADP + Orthophosphate + THF-L-glutamate (R00942, EC 6.3.2.17). Catalysed by dihydrofolate synthase / folylpolyglutamate synthase: folC.
  Folate => Tetrahydrofolate. Tetrahydrofolate + 2 NADP+ <=> Folate + 2 NADPH + 2 H+ (R00940, EC 1.5.1.3). Catalysed by dihydrofolate reductase: folA.
  Dihydrofolate <=> Folate. Dihydrofolate + NADP+ <=> Folate + NADPH + H+ (R02236, EC 1.5.1.3). Catalysed by dihydrofolate reductase: folA.
  7,8-Dihydrobiopterin => Tetrahydrobiopterin. Tetrahydrobiopterin + NADP+ <=> 7,8-Dihydrobiopterin + NADPH + H+ (R11765, EC 1.5.1.3). Catalysed by dihydrofolate reductase: folA.
  Molybdoenzyme molybdenum cofactor => Guanylyl molybdenum cofactor. Molybdoenzyme molybdenum cofactor + GTP <=> Guanylyl molybdenum cofactor + Diphosphate (R11581, EC 2.7.7.77). Catalysed by molybdenum cofactor guanylyltransferase: mobA (NCTC12129_04975).
  Molybdoenzyme molybdenum cofactor => Cytidylyl molybdenum cofactor. Molybdoenzyme molybdenum cofactor + CTP <=> Cytidylyl molybdenum cofactor + Diphosphate (R11582, EC 2.7.7.76). Catalysed by molybdenum cofactor cytidylyltransferase: NCTC12129_02573, ygfJ (NCTC12129_04059).
  Chorismate => 4-Amino-4-deoxychorismate. Chorismate + L-Glutamine <=> 4-Amino-4-deoxychorismate + L-Glutamate (R01716, EC 2.6.1.85). Catalysed by para-aminobenzoate synthetase component II: pabA (NCTC12129_00415); para-aminobenzoate synthetase component I: pabB (NCTC12129_02035).
  4-Amino-4-deoxychorismate => 4-Aminobenzoate. 4-Amino-4-deoxychorismate <=> 4-Aminobenzoate + Pyruvate (R05553, EC 4.1.3.38). Catalysed by 4-amino-4-deoxychorismate lyase: pabC (NCTC12129_03118).
  THF-polyglutamate <=> THF-polyglutamate. ATP + THF-polyglutamate(n) + L-Glutamate <=> ADP + Orthophosphate + THF-polyglutamate(n+1) (R04241, EC 6.3.2.17). Catalysed by dihydrofolate synthase / folylpolyglutamate synthase: folC.

Modules complete in this genome
  Tetrahydrofolate biosynthesis, GTP => THF (M00126)
  PreQ1 biosynthesis, GTP => 7-Aminomethyl-7-deazaguanine (M00988)
